# DKK2
Organism: Gallus gallus

Receptors in cell-cell communication lists:
KREMEN1: listed by ConnectomeDB2025; inferred from the human pair; PMID 12527209, 23484855
LRP6: listed by ConnectomeDB2025; inferred from the human pair; PMID 11357136, 11742004, 12527209